Organism: Tepidamorphus gemmatus. Proteins placed by automatic annotation (unreviewed entries).

Member: carnitine 3-dehydrogenase (EC 1.1.1.108). Genes: EDC22_10592 (A0A4R3MCK7)
  carnitine + NAD(+) = 3-dehydrocarnitine + NADH + H(+) [RHEA:19265]

Pathway: carnitine metabolism (amine and polyamine metabolism) in Tepidamorphus gemmatus.
